Coenzyme A biosynthesis in Actinomadura verrucosospora

Class: Cofactor biosynthesis. Proteins placed by automatic annotation (unreviewed entries).

Sub-pathway: CoA from (R)-pantothenate
Step 1 of 5: pantothenate kinase (EC 2.7.1.33). Genes: coaX (ACTIVE_4467, A0A7D3ZY74), coaA (ACTIVE_6536, A0A7D4A871)
  (R)-pantothenate + ATP = (R)-4'-phosphopantothenate + ADP + H(+) [RHEA:16373]
Step 3 of 5: phosphopantothenoylcysteine decarboxylase (EC 4.1.1.36); phosphopantothenate--cysteine ligase (CTP) (EC 6.3.2.5). Genes: coaBC (ACTIVE_8200, A0A7D4ABW2)
  N-[(R)-4-phosphopantothenoyl]-L-cysteine + H(+) = (R)-4'-phosphopantetheine + CO2 [RHEA:16793]
  (R)-4'-phosphopantothenate + L-cysteine + CTP = N-[(R)-4-phosphopantothenoyl]-L-cysteine + CMP + diphosphate + H(+) [RHEA:19397]
Step 4 of 5: pantetheine-phosphate adenylyltransferase (EC 2.7.7.3). Genes: coaD (ACTIVE_7657, A0A7D4A5Y1)
  (R)-4'-phosphopantetheine + ATP + H(+) = 3'-dephospho-CoA + diphosphate [RHEA:19801]
Step 5 of 5: dephospho-CoA kinase (EC 2.7.1.24). Genes: coaE (ACTIVE_8387, A0A7D3W246)
  3'-dephospho-CoA + ATP = ADP + CoA + H(+) [RHEA:18245]
